Protein homeostasis > ubiquitin-proteasome system > ubiquitin-fold protein deconjugation > SUMO deconjugation > protease (ELS)
Magnolia biondii, MapMan bin assignment (PLAZA 5.0)

Identifier: 19.2.3.2.1
Parent bin: Protein homeostasis > ubiquitin-proteasome system > ubiquitin-fold protein deconjugation > SUMO deconjugation

Genes assigned to this bin (2):
- MBI18_g06865_MAGBIO
- MBI19_g13202_MAGBIO
